7-cyano-7-deazaguanine biosynthesis in Pelagirhabdus alkalitolerans

Class: Purine metabolism. Proteins placed by automatic annotation (unreviewed entries).

Member: 7-cyano-7-deazaguanine synthase (EC 6.3.4.20). Genes: queC (SAMN05421734_105100, A0A1G6JNJ1)
  7-carboxy-7-carbaguanine + NH4(+) + 2 ATP = 7-cyano-7-carbaguanine + 2 AMP + 2 diphosphate + 2 H(+) [RHEA:27982]
